Organism: Phoenix dactylifera

Inferred computationally, by protein orthology, from the curated rice pathway; names of forms and residue numbers follow that pathway's proteins.

Steps:

Step 1. alpha,alpha-trehalase
Inputs: H2O + alpha,alpha'-trehalose
Outputs: 2 beta-D-glucose
Location: cytosol
Catalysed by: PDK_30s879561g002, alpha,alpha-trehalase activity (EC 3.2.1.28)
Where:
  beta-D-glucose = D-glucopyranose

Participating genes (1): PDK_30s879561g002

Pathway: Trehalose degradation II
Plant Reactome R-PDA-1119601; GO: trehalose catabolic process (GO:0005993)

Part of: Carbohydrate metabolism